# Pantothenate and CoA biosynthesis - Treponema primitia
KEGG pathway tpi00770
Organism: Treponema primitia (Prokaryotes > Bacteria > Spirochaetota > Treponema)
The steps and any description are KEGG's general ones. This genome's genes are matched to them by orthology.
Class: Metabolism > Metabolism of cofactors and vitamins

Coenzyme A biosynthesis, pantothenate => CoA (module M00120, complete in this genome)
(1) Pantothenate => D-4'-Phosphopantothenate. ATP + Pantothenate <=> ADP + D-4'-Phosphopantothenate (R03018, EC 2.7.1.33). Catalysed by type II pantothenate kinase: TREPR_2913.
(2) D-4'-Phosphopantothenate => (R)-4'-Phosphopantothenoyl-L-cysteine. CTP + D-4'-Phosphopantothenate + L-Cysteine <=> CMP + Diphosphate + (R)-4'-Phosphopantothenoyl-L-cysteine (R04231, EC 6.3.2.5). Catalysed by phosphopantothenate---cysteine ligase (CTP): TREPR_0142.
(3) (R)-4'-Phosphopantothenoyl-L-cysteine => Pantetheine 4'-phosphate. (R)-4'-Phosphopantothenoyl-L-cysteine <=> Pantetheine 4'-phosphate + CO2 (R03269, EC 4.1.1.36). Catalysed by phosphopantothenoylcysteine decarboxylase: TREPR_0143.
(4) Pantetheine 4'-phosphate <=> Dephospho-CoA. ATP + Pantetheine 4'-phosphate <=> Diphosphate + Dephospho-CoA (R03035, EC 2.7.7.3). Catalysed by pantetheine-phosphate adenylyltransferase: coaD (TREPR_2691).
(5) Dephospho-CoA => CoA. ATP + Dephospho-CoA <=> ADP + CoA (R00130, EC 2.7.1.24). Catalysed by dephospho-CoA kinase: coaE (TREPR_3137).

Pyrimidine degradation, uracil => beta-alanine, thymine => 3-aminoisobutanoate (module M00046, partly present)
(1) Uracil <=> 5,6-Dihydrouracil. 5,6-Dihydrouracil + NAD+ <=> Uracil + NADH + H+ (R00977, EC 1.3.1.1). Catalysed by dihydropyrimidine dehydrogenase (NAD+) subunit PreA: TREPR_0425.
(2) 5,6-Dihydrouracil => 3-Ureidopropionate. 5,6-Dihydrouracil + H2O <=> 3-Ureidopropionate (R02269, EC 3.5.2.2). Catalysed by dihydropyrimidinase: hydA (TREPR_0426).
(3) 3-Ureidopropionate => beta-Alanine. 3-Ureidopropionate + H2O <=> beta-Alanine + CO2 + Ammonia (R00905, EC 3.5.1.6). Catalysed by beta-ureidopropionase / N-carbamoyl-L-amino-acid hydrolase: TREPR_0424.
(4) New starting compound: Thymine => (R)-5,6-Dihydrothymine. (R)-5,6-Dihydrothymine + NAD+ <=> Thymine + NADH + H+ (R11026, EC 1.3.1.1). Catalysed by dihydropyrimidine dehydrogenase (NAD+) subunit PreA: TREPR_0425.
(5) (R)-5,6-Dihydrothymine => (R)-3-Ureidoisobutyrate. (R)-5,6-Dihydrothymine + H2O <=> (R)-3-Ureidoisobutyrate (R03055, EC 3.5.2.2). Catalysed by dihydropyrimidinase: hydA.
(6) (R)-3-Ureidoisobutyrate => (R)-3-Amino-2-methylpropanoate. (R)-3-Ureidoisobutyrate + H2O <=> (R)-3-Amino-2-methylpropanoate + CO2 + Ammonia (R04666, EC 3.5.1.6). Catalysed by beta-ureidopropionase / N-carbamoyl-L-amino-acid hydrolase: TREPR_0424.

Further reactions
L-Valine <=> 3-Methyl-2-oxobutanoic acid. L-Valine + 2-Oxoglutarate <=> 3-Methyl-2-oxobutanoic acid + L-Glutamate (R01214, EC 2.6.1.42). Catalysed by branched-chain amino acid aminotransferase: ilvE (TREPR_3389).
CoA + Apo-[acyl-carrier protein] => Acyl-carrier protein + Adenosine 3',5'-bisphosphate. CoA + Apo-[acyl-carrier protein] <=> Adenosine 3',5'-bisphosphate + Acyl-carrier protein (R01625, EC 2.7.8.7). Catalysed by holo-[acyl-carrier protein] synthase: acpS (TREPR_1938).
Pyruvate => (S)-2-Acetolactate. (S)-2-Acetolactate + CO2 <=> 2 Pyruvate (R00226, EC 2.2.1.6). Catalysed by acetolactate synthase I/II/III large subunit: ilvB (TREPR_0976); acetolactate synthase I/III small subunit: ilvN (TREPR_0983).
(S)-2-Acetolactate => (R)-2,3-Dihydroxy-3-methylbutanoate. (R)-2,3-Dihydroxy-3-methylbutanoate + NADP+ <=> (S)-2-Acetolactate + NADPH + H+ (R04439, EC 1.1.1.86). Catalysed by ketol-acid reductoisomerase: ilvC (TREPR_0982).
(R)-2,3-Dihydroxy-3-methylbutanoate => 3-Methyl-2-oxobutanoic acid. (R)-2,3-Dihydroxy-3-methylbutanoate <=> 3-Methyl-2-oxobutanoic acid + H2O (R04441, EC 4.2.1.9). Catalysed by dihydroxy-acid dehydratase: ilvD (TREPR_0977), TREPR_1606.
Pantetheine => Pantetheine 4'-phosphate. ATP + Pantetheine <=> ADP + Pantetheine 4'-phosphate (R02971, EC 2.7.1.33). Catalysed by type II pantothenate kinase: TREPR_2913.
N-((R)-Pantothenoyl)-L-cysteine => (R)-4'-Phosphopantothenoyl-L-cysteine. ATP + N-((R)-Pantothenoyl)-L-cysteine <=> ADP + (R)-4'-Phosphopantothenoyl-L-cysteine (R04391, EC 2.7.1.33). Catalysed by type II pantothenate kinase: TREPR_2913.

Modules complete in this genome
Valine/isoleucine biosynthesis, pyruvate => valine / 2-oxobutanoate => isoleucine (M00019)
Coenzyme A biosynthesis, pantothenate => CoA (M00120)
